Organism: Glaciibacter psychrotolerans. Proteins placed by automatic annotation (unreviewed entries).

Sub-pathway: D-glyceraldehyde 3-phosphate and glycerone phosphate from D-glucose
Step 2 of 4: glucose-6-phosphate isomerase (EC 5.3.1.9). Genes: HNR05_002945 (A0A7Z0J7R6)
  alpha-D-glucose 6-phosphate = beta-D-fructose 6-phosphate [RHEA:11816]
Step 3 of 4: 6-phosphofructokinase (EC 2.7.1.11). Genes: pfkA (HNR05_001785, A0A7Z0EFF8)
  beta-D-fructose 6-phosphate + ATP = beta-D-fructose 1,6-bisphosphate + ADP + H(+) [RHEA:16109]
Step 4 of 4: fructose-bisphosphate aldolase (EC 4.1.2.13). Genes: HNR05_001616 (A0A7Z0EEM3)
  beta-D-fructose 1,6-bisphosphate = D-glyceraldehyde 3-phosphate + dihydroxyacetone phosphate [RHEA:14729]

Sub-pathway: D-glyceraldehyde 3-phosphate from glycerone phosphate
Step 1 of 1: triose-phosphate isomerase (EC 5.3.1.1). Genes: tpiA (HNR05_001161, A0A7Z0J5G7)
  D-glyceraldehyde 3-phosphate = dihydroxyacetone phosphate [RHEA:18585]

Sub-pathway: pyruvate from D-glyceraldehyde 3-phosphate
Step 2 of 5: phosphoglycerate kinase (EC 2.7.2.3). Genes: pgk (HNR05_001162, A0A7Z0J5P9)
  (2R)-3-phosphoglycerate + ATP = (2R)-3-phospho-glyceroyl phosphate + ADP [RHEA:14801]
Step 3 of 5: phosphoglycerate mutase (2,3-diphosphoglycerate-dependent) (EC 5.4.2.11); phosphoglycerate mutase (2,3-diphosphoglycerate-independent) (EC 5.4.2.12). Genes: gpmA (HNR05_003498, A0A7Z0EIX4)
  (2R)-2-phosphoglycerate = (2R)-3-phosphoglycerate [RHEA:15901]
Step 4 of 5: phosphopyruvate hydratase (EC 4.2.1.11). Genes: eno (HNR05_001647, A0A7Z0EDV7), eno (HNR05_002376, A0A7Z0J6N6)
  (2R)-2-phosphoglycerate = phosphoenolpyruvate + H2O [RHEA:10164]
Step 5 of 5: pyruvate kinase (EC 2.7.1.40). Genes: HNR05_000923 (A0A7Z0J568)
  pyruvate + ATP = phosphoenolpyruvate + ADP + H(+) [RHEA:18157]

Pathway: glycolysis (carbohydrate degradation) in Glaciibacter psychrotolerans.
